CDP-diacylglycerol biosynthesis in Aliarcobacter butzleri RM4018

Class: Phospholipid metabolism. Proteins placed by automatic annotation (unreviewed entries).

Sub-pathway: CDP-diacylglycerol from sn-glycerol 3-phosphate
Step 2 of 3: 1-acylglycerol-3-phosphate O-acyltransferase (EC 2.3.1.51). Genes: plsC (Abu_2125, A8EWL6)
  a 1-acyl-sn-glycero-3-phosphate + an acyl-CoA = a 1,2-diacyl-sn-glycero-3-phosphate + CoA [RHEA:19709]
Step 3 of 3: phosphatidate cytidylyltransferase (EC 2.7.7.41). Genes: cdsA (Abu_0160, A8ER70), Abu_0191 (A8ER94)
  a 1,2-diacyl-sn-glycero-3-phosphate + CTP + H(+) = a CDP-1,2-diacyl-sn-glycerol + diphosphate [RHEA:16229]
